EMBL GEMs Microvirga flocculans ATCC BAA 817: genome-scale metabolic model of Microvirga flocculans ATCC BAA 817
Built automatically with CarveMe from the RefSeq genome (Machado et al. 2018, PMID 30192979).

The model has 1712 reactions, 1222 metabolites and 826 genes. Metabolites by compartment: cytosol 841, periplasm 207, extracellular space 174.
The model file names no subsystems; reactions are grouped by the subsystem or pathway that their identifiers have in BiGG, VMH, KEGG or MetaCyc, so a group may be only a fragment of its pathway.

Subsystems (reactions, genes):
- Exchange and demand reactions: 173, 0
- Transport, Inner Membrane: 132, 98
- Cofactor and Prosthetic Group Biosynthesis: 123, 98
- Glycerophospholipid metabolism: 122, 17
- Cell Envelope Biosynthesis: 115, 48
- Nucleotide Salvage Pathway: 96, 57
- Alternate Carbon Metabolism: 88, 85
- Transport, Outer Membrane Porin: 87, 4
- Transport: 63, 77
- Membrane Lipid Metabolism: 55, 30
- Inorganic Ion Transport and Metabolism: 45, 32
- Arginine and proline metabolism: 33, 27
- Murein Recycling: 30, 23
- Transport, Outer Membrane: 25, 7
- Transport, extracellular: 23, 6
- Purine and Pyrimidine Biosynthesis: 21, 22
- Tyrosine, Tryptophan, and Phenylalanine Metabolism: 21, 24
- Methionine Metabolism: 20, 16
- PHAs Metabolism: 18, 2
- Glycolysis / Gluconeogenesis: 18, 21
- Oxidative Phosphorylation: 18, 23
- Lysine metabolism: 17, 11
- Histidine metabolism: 16, 19
- Valine, leucine, and isoleucine metabolism: 15, 20
- Reactions with no subsystem: 14, 14
- Amino acids and related molecules: 13, 9
- Cysteine Metabolism: 13, 21
- Carbohydrates and related molecules: 13, 6
- Threonine and Lysine Metabolism: 13, 17
- Murein Biosynthesis: 12, 10
- Lipopolysaccharide Biosynthesis / Recycling: 11, 10
- Pyruvate metabolism: 10, 14
- Citric Acid Cycle: 10, 11
- Aromatic Compound degradation: 10, 2
- Folate Metabolism: 10, 6
- Pentose phosphate pathway: 9, 7
- Nitrogen metabolism: 8, 9
- Glycine and Serine Metabolism: 8, 10
- Tyrosine metabolism: 7, 6
- Phosphate and sulfur: 7, 1
- Anaplerotic Reactions: 7, 9
- Nucleotides and nucleic acids: 6, 5
- Valine, leucine and isoleucine degradation: 6, 6
- Aromatic Compounds Degradation, B Ketoadipate pathway: 5, 7
- Lipids: 5, 1
- Alanine and Aspartate Metabolism: 5, 10
- Methylglyoxal Metabolism: 5, 5
- Central Metabolism: 5, 6
- NAD Metabolism: 5, 4
- Vitamins and Cofactor Biosynthesis: 4, 4
- Glycine, serine and threonine metabolism: 4, 3
- 4 hydroxyphenylacetate catabolism: 4, 3
- Fatty Acid Metabolism: 4, 0
- Fatty Acid Degradation: 3, 2
- Butanoate metabolism: 3, 2
- Lysine biosynthesis: 3, 2
- Nucleotide Metabolism: 3, 3
- Nucleotides: 3, 1
- Polyprenyl Metabolism: 3, 2
- Fatty acid activation: 3, 2
- Fructose and mannose metabolism: 3, 2
- Putative Transporters: 3, 1
- Galactose metabolism: 3, 1
- Glutamate metabolism: 3, 5
- Glyoxylate and dicarboxylate metabolism: 3, 4
- Glyoxylate Metabolism: 3, 2
- Glycine, serine, alanine, and threonine metabolism: 3, 3
- Phenylalanine metabolism: 3, 6
- Glycolysis: 2, 2
- TCA cycle: 2, 3
- Glycerolipid metabolism: 2, 3
- 1 2 Propanediol Catabolism: 2, 1
- Redox Metabolism: 2, 3
- Alternate Carbon and Nitrogen source, Amines and Polyamines Metabolism: 2, 1
- Folate biosynthesis: 2, 0
- Riboflavin metabolism: 2, 2
- Purine metabolism: 2, 2
- Energy Metabolism: 2, 1
- Sulfur metabolism: 2, 0
- Biomass and maintenance functions: 2, 2
- Gluconeogenesis: 2, 1
- Respiration: 2, 2
- Pentose and glucuronate interconversions: 2, 1
- Benzoate degradation: 1, 2
- Aminosugars metabolism: 1, 1
- Carbohydrate Metabolism: 1, 0
- Propanoate metabolism: 1, 1
- IMP Biosynthesis: 1, 2
- Stickland Reaction: 1, 1
- Other Amino Acid Metabolism: 1, 2
- Other function: 1, 1
- Phenylacetyl-CoA pathway: 1, 3
- Methane metabolism: 1, 3
- Membrane bioenergetics: 1, 0
- Calvin cycle/Pentose phosphate pathway: 1, 1
- Terpenoid backbone biosynthesis: 1, 1
- Inositol phosphate metabolism: 1, 1
- Inositol Metabolism: 1, 1
- Wood Ljungadhl Pathway: 1, 0
- Nicotinate and nicotinamide metabolism: 1, 1
- Other: 1, 0
- Amino Acid Metabolism: 1, 2
- Vitamin B6 metabolism: 1, 1
- Secondary transporters: 1, 1
- Cofactor Metabolism: 1, 1
- Oxidoreduction of electron transfer metabolites: 1, 1
- FUM transport: 1, 0
- Lipopolysaccharide biosynthesis: 1, 1
- Cofactor and Prosthetic Group Metabolism: 1, 3
- ATP-driven transport: 1, 9
- Pyrimidine metabolism: 1, 1
- Thiamine metabolism: 1, 0
- Tryptophan metabolism: 1, 4

Biomass reaction Biomass reaction: 0.000215957 10-Formyltetrahydrofolate + 0.497466 L-Alanine + 0.000215957 S-Adenosyl-L-methionine + 0.286451 L-Arginine + 0.233442 L-Asparagine + 0.233442 L-Aspartate + 52.4155 ATP + 0.00504062 Calcium + 0.00504062 Chloride + 0.000557809 Coenzyme A + 9.68419e-05 Co2+ + 0.129292 CTP + 0.000686609 Cu2+ + 0.0886878 L-Cysteine + 0.0253397 DATP + 0.0261638 DCTP + 0.0261638 DGTP + 0.0253397 DTTP + 0.000215957 Flavin adenine dinucleotide oxidized + 0.00650293 Fe2+ + 0.00756142 Fe3+ + 0.254849 L-Glutamine + 0.254849 L-Glutamate + 0.59329 Glycine + 0.208303 GTP + 47.0666 H2O + 0.0917461 L-Histidine + 0.281354 L-Isoleucine + 0.189029 Potassium + 0.436303 L-Leucine + 0.332324 L-Lysine + 0.148832 L-Methionine + 0.00840103 Magnesium + 0.000215957 5,10-Methylenetetrahydrofolate + 0.000669178 Mn2+ + 9.68419e-05 Menaquinol 8 + 0.00177318 Nicotinamide adenine dinucleotide + 0.000432883 Nicotinamide adenine dinucleotide phosphate + 0.179414 L-Phenylalanine + 0.214074 L-Proline + 0.000215957 Pyridoxal 5'-phosphate + 0.000215957 Riboflavin + 0.208977 L-Serine + 0.004201 Sulfate + 0.000215957 5,6,7,8-Tetrahydrofolate + 0.000215957 Thiamine diphosphate + 0.245675 L-Threonine + 0.0550478 L-Tryptophan + 0.133541 L-Tyrosine + 0.0968419 Undecaprenyl-diphospho-N-acetylmuramoyl-(N-acetylglucosamine)-L-ala-D-glu-meso-2,6-diaminopimeloyl-D-ala-D-ala + 0.139553 UTP + 0.409798 L-Valine + 0.000330231 Zinc => 52.2462 ADP + 52.2462 H+ + 52.242 Phosphate + 0.749462 Diphosphate